Mycolic acid biosynthesis in Cellulomonas soli

Class: Lipid metabolism. Proteins placed by automatic annotation (unreviewed entries).

Member: enoyl-[acyl-carrier-protein] reductase (NADH) (EC 1.3.1.9). Genes: CSO01_32600 (A0A512PH74)
  a 2,3-saturated acyl-[ACP] + NAD(+) = a (2E)-enoyl-[ACP] + NADH + H(+) [RHEA:10240]
